NAD metabolism in Acinetobacter calcoaceticus RUH2202
Subsystem of AGORA2 Acinetobacter calcoaceticus RUH2202, a genome-scale metabolic model of Acinetobacter calcoaceticus RUH2202, version 2.01. It holds 23 reactions and 30 genes.

1. L-aspartate oxidase (ASPO1), EC 1.4.3.16
   L-aspartate + H2O + O2 -> Hydrogen peroxide + Ammonium + Oxaloacetate  (cytosol)
   Genes: WP_003650295.1 or HMPREF0012_RS00750

2. L-aspartate oxidase (ASPO2), EC 1.4.3.16
   L-aspartate + NAD+ -> 2 H+ + Iminoaspartate + NADH  (cytosol)
   Genes: DY143_RS02935

3. quinolinate synthase (QULNS), EC 4.1.99.-
   Dihydroxyacetone phosphate + Iminoaspartate -> 2 H2O + phosphate + quinolinate(2-)  (cytosol)
   Genes: 575585.3.3315.peg

4. Nicotinate-Nucleotide Diphosphorylase (Carboxylating) (NNDPR), EC 2.4.2.19
   2 H+ + 5-Phospho-alpha-D-ribose 1-diphosphate + quinolinate(2-) -> CO2 + Nicotinate D-ribonucleotide + Diphosphate  (cytosol)
   Genes: 575585.3.3255.peg

5. Nicotinate-Nucleotide Adenylyltransferase (NNATr), EC 2.7.7.1, 2.7.7.18
   ATP + H+ + Nicotinate D-ribonucleotide -> Deamino-NAD+ + Diphosphate  (cytosol)
   Genes: 575585.3.1914_6.peg

6. NAD synthase (nh3) (NADS1), EC 6.3.1.5, 6.3.5.1
   ATP + Deamino-NAD+ + Ammonium -> AMP + H+ + NAD+ + Diphosphate  (cytosol)
   Genes: 575585.3.1754.peg

7. NAD Synthase (Glutamine-Hydrolysing) (NADS2), EC 6.3.5.1
   ATP + Deamino-NAD+ + L-glutamine + H2O -> AMP + L-glutamate + H+ + NAD+ + Diphosphate  (cytosol)
   Genes: HMPREF0012_RS10120 or WP_003650237.1

8. Nicotinate-nucleotide dimethylbenzimidazole phosphoribosyltransferase (NNDMBRT), EC 2.4.2.21
   5,6-Dimethylbenzimidazole + Nicotinate D-ribonucleotide -> N1-(5-Phospho-alpha-D-ribosyl)-5,6-dimethylbenzimidazole + H+ + Nicotinate  (cytosol)
   Genes: HMPREF0012_RS04750 or WP_003651582.1

9. NAPRTase (NAPRT), EC 2.4.2.11
   H+ + Nicotinate + 5-Phospho-alpha-D-ribose 1-diphosphate -> Nicotinate D-ribonucleotide + Diphosphate  (cytosol)
   Genes: WP_003651839.1 or WP_035358317.1 or HMPREF0012_RS12665

10. Nicotinate D-Ribonucleotide Phosphohydrolase (NT5C), EC 3.1.3.-, 3.1.3.5
   H2O + Nicotinate D-ribonucleotide -> Nicotinate D-ribonucleoside + phosphate  (cytosol)
   Genes: HMPREF0012_RS05280

11. nucleotide phosphatase (NP1_r), EC 2.4.2.1
   H+ + Nicotinate + alpha-D-Ribose 1-phosphate <-> Nicotinate D-ribonucleoside + phosphate  (cytosol)
   Genes: HMPREF0012_RS12835

12. L-aspartate oxidase (ASPO5), EC 1.4.3.16
   L-aspartate + Fumarate -> H+ + Iminoaspartate + Succinate  (cytosol)

13. L-aspartate oxidase (ASPO6), EC 1.4.3.16
   L-aspartate + O2 -> Hydrogen peroxide + H+ + Iminoaspartate  (cytosol)
   Genes: 575585.3.1937.peg

14. L-aspartate:nad[c]P+ oxidoreductase (deaminating) (L_ASPR), EC 1.4.1.21
   L-aspartate + NADP+ -> 2 H+ + Iminoaspartate + NADPH  (cytosol)
   Genes: DY143_RS02935

15. NAD Kinase (NADK), EC 2.7.1.23
   ATP + NAD+ -> ADP + H+ + NADP+  (cytosol)
   Genes: HMPREF0012_RS01935

16. NAD kinase (dTTP) (NADK2), EC 2.7.1.23
   dTTP + NAD+ -> dTDP + H+ + NADP+  (cytosol)
   Genes: HMPREF0012_RS01935

17. NADP phosphatase (NADPPPS), EC 3.1.3.-, 3.1.3.1, 3.1.3.2
   H2O + NADP+ -> NAD+ + phosphate  (cytosol)
   Genes: WP_003653373.1

18. NAD(P) transhydrogenase (B-specific) (THD1), EC 1.6.1.1
   NAD+ + NADPH <-> NADH + NADP+  (cytosol)
   Genes: HMPREF0012_RS01690 or (HMPREF0012_RS14935 or HMPREF0012_RS14930) or (DY143_RS14360 or HMPREF0012_RS14940)

19. nicotinamide-nucleotide adenylyltransferase (NMNAT), EC 2.7.7.1, 2.7.7.18
   ATP + H+ + NMN -> NAD+ + Diphosphate  (cytosol)
   Genes: HMPREF0012_RS00630 or WP_003650249.1

20. NMN phosphatase (NMNPH), EC 3.1.3.2
   ADP + H+ + NMN -> ATP + N-Ribosylnicotinamide  (cytosol)
   Genes: HMPREF0012_RS17220

21. Purine-Nucleoside Phosphorylase (PNP), EC 2.4.2.-, 2.4.2.1
   phosphate + N-Ribosylnicotinamide <-> H+ + Nicotinamide + alpha-D-Ribose 1-phosphate  (cytosol)
   Genes: HMPREF0012_RS12835

22. Nicotinamide Ribotide (NMN) Synthetase (NMNS), EC 2.4.2.12
   H+ + Nicotinamide + 5-Phospho-alpha-D-ribose 1-diphosphate -> NMN + Diphosphate  (cytosol)
   Genes: HMPREF0012_RS05565

23. nicotinamidase (NNAM), EC 3.5.1.19
   H2O + Nicotinamide -> Nicotinate + Ammonium  (cytosol)
   Genes: HMPREF0012_RS12850 or DY143_RS17750